Tetrahydrofolate interconversion in Grosmannia clavigera kw1407

Class: One-carbon metabolism. Proteins placed by automatic annotation (unreviewed entries).

Member: glycine hydroxymethyltransferase (EC 2.1.2.1). Genes: CMQ_884 (F0XDN6), CMQ_2001 (F0XNB5)
  (6R)-5,10-methylene-5,6,7,8-tetrahydrofolate + glycine + H2O = (6S)-5,6,7,8-tetrahydrofolate + L-serine [RHEA:15481]
Member: formate--tetrahydrofolate ligase (EC 6.3.4.3). Genes: CMQ_1326 (F0XCY1)
  (6S)-5,6,7,8-tetrahydrofolate + formate + ATP = (6R)-10-formyltetrahydrofolate + ADP + phosphate [RHEA:20221]
Other members. Genes: CMQ_2635 (F0XGD2), CMQ_6495 (F0XLK7)
